starch degradation II in Aureococcus anophagefferens
Subsystem of phaeogem Aureococcus anophagefferens, a genome-scale metabolic model of Aureococcus anophagefferens. It holds 4 reactions and 8 genes.

1. RXN-12203
   starch + ATP + H2O → a 6-phosphogluco-amylopectin + AMP + phosphate  (cytosol)
   Genes: (EGB07803) or (EGB09069) or (EGB07554) or (EGB02960)

2. RXN-12278
   an exposed unphosphorylated, unbranched malto-oligosaccharide tail on amylopectin + H2O → amylopectin + maltose  (cytosol)
   Genes: (EGB08010) or (EGB08734 and EGB12522) or (EGB10824)

3. RXN-12279
   an exposed unphosphorylated, unbranched malto-oligosaccharide tail on amylopectin + H2O → maltose + an exposed unphosphorylated, (α-1,6)-branched malto-oligosaccharide tail on amylopectin  (cytosol)
   Genes: (EGB08734 and EGB12522) or (EGB10824) or (EGB08010)

4. RXN-12384
   a linear malto-oligosaccharide + H2O → a linear malto-oligosaccharide + maltose  (cytosol)
   Genes: (EGB08010) or (EGB08734 and EGB12522) or (EGB10824)

Genes: EGB07803, EGB09069, EGB07554, EGB02960, EGB08010, EGB08734, EGB12522, EGB10824